Organism: Apibacter raozihei HY041, genome GCF_004014855.1 (Bacteroidota); 2 of 3 orthologous groups of one pathway present.

- ThrB, Homoserine kinase (COG0083; EC 2.7.1.39): EOV51_RS02635 (WP_128149583.1, 313 aa)
- ThrC, Threonine synthase (COG0498; EC 4.2.3.1): EOV51_RS02640 (WP_128149585.1, 431 aa)
Not found in this genome: SrkA (COG2334)

Pathway or system: Threonine biosynthesis.
